L-tryptophan biosynthesis in Legionella clemsonensis

Class: Amino-acid biosynthesis. Proteins placed by automatic annotation (unreviewed entries).

Sub-pathway: L-tryptophan from chorismate
Step 1 of 5: anthranilate synthase (EC 4.1.3.27). Genes: trpE (clem_07780, A0A222P2P3)
  chorismate + L-glutamine = anthranilate + pyruvate + L-glutamate + H(+) [RHEA:21732]
Step 2 of 5: anthranilate phosphoribosyltransferase (EC 2.4.2.18). Genes: trpD (clem_04765, A0A222P122)
  N-(5-phospho-beta-D-ribosyl)anthranilate + diphosphate = 5-phospho-alpha-D-ribose 1-diphosphate + anthranilate [RHEA:11768]
Step 3 of 5: phosphoribosylanthranilate isomerase (EC 5.3.1.24). Genes: trpF (clem_05565, A0A222P1G2)
  N-(5-phospho-beta-D-ribosyl)anthranilate = 1-(2-carboxyphenylamino)-1-deoxy-D-ribulose 5-phosphate [RHEA:21540]
Step 4 of 5: indole-3-glycerol-phosphate synthase (EC 4.1.1.48). Genes: trpC (clem_04760, A0A222P106)
  1-(2-carboxyphenylamino)-1-deoxy-D-ribulose 5-phosphate + H(+) = (1S,2R)-1-C-(indol-3-yl)glycerol 3-phosphate + CO2 + H2O [RHEA:23476]
Step 5 of 5: tryptophan synthase (EC 4.2.1.20). Genes: trpB (clem_05570, A0A222P1G1), trpA (clem_05575, A0A222P1H8)
  (1S,2R)-1-C-(indol-3-yl)glycerol 3-phosphate + L-serine = D-glyceraldehyde 3-phosphate + L-tryptophan + H2O [RHEA:10532]
